One subsystem of Path2Models BMID000000140447, a genome-scale metabolic model of Photorhabdus asymbiotica subsp. asymbiotica (strain ATCC 43949 / 3105-77): 2 reactions and 1 gene.
The model assigns no subsystems; reactions are grouped by the KEGG pathway of their KEGG reaction, so a group may be only a fragment of its pathway. Arrows are two-way because the pipeline did not curate directions.

- H2O + MNXM9280 <=> N-acetyl-D-galactosamine + MNXM9325 in the intracellular. R07809_c (EC 3.2.1.52), encoded by PAU_03084.
- H2O + MNXM7904 <=> N-acetyl-D-galactosamine + MNXM9325 in the intracellular. R07810_c (EC 3.2.1.52), encoded by PAU_03084.

Subsystem: Glycosaminoglycan degradation